Organism: Deinococcus arboris. Proteins placed by automatic annotation (unreviewed entries).

Sub-pathway: IMP from 5-formamido-1-(5-phospho-D-ribosyl)imidazole-4-carboxamide
Step 1 of 1: IMP cyclohydrolase (EC 3.5.4.10); phosphoribosylaminoimidazolecarboxamide formyltransferase (EC 2.1.2.3). Genes: purH (GO986_13805, A0A7C9HSH8)
  IMP + H2O = 5-formamido-1-(5-phospho-D-ribosyl)imidazole-4-carboxamide [RHEA:18445]
  (6R)-10-formyltetrahydrofolate + 5-amino-1-(5-phospho-beta-D-ribosyl)imidazole-4-carboxamide = 5-formamido-1-(5-phospho-D-ribosyl)imidazole-4-carboxamide + (6S)-5,6,7,8-tetrahydrofolate [RHEA:22192]

Sub-pathway: N(1)-(5-phospho-D-ribosyl)glycinamide from 5-phospho-alpha-D-ribose 1-diphosphate
Step 1 of 2: amidophosphoribosyltransferase (EC 2.4.2.14). Genes: purF (GO986_15750, A0A7C9MSN9)
  5-phospho-beta-D-ribosylamine + L-glutamate + diphosphate = 5-phospho-alpha-D-ribose 1-diphosphate + L-glutamine + H2O [RHEA:14905]
Step 2 of 2: phosphoribosylamine--glycine ligase (EC 6.3.4.13). Genes: purD (GO986_19700, A0A7C9I1B0)
  5-phospho-beta-D-ribosylamine + glycine + ATP = N(1)-(5-phospho-beta-D-ribosyl)glycinamide + ADP + phosphate + H(+) [RHEA:17453]

Sub-pathway: N(2)-formyl-N(1)-(5-phospho-D-ribosyl)glycinamide from N(1)-(5-phospho-D-ribosyl)glycinamide (10-formyl THF route)
Step 1 of 1: phosphoribosylglycinamide formyltransferase 1 (EC 2.1.2.2). Genes: purN (GO986_05120, A0A7C9LSK2)
  N(1)-(5-phospho-beta-D-ribosyl)glycinamide + (6R)-10-formyltetrahydrofolate = N(2)-formyl-N(1)-(5-phospho-beta-D-ribosyl)glycinamide + (6S)-5,6,7,8-tetrahydrofolate + H(+) [RHEA:15053]

Sub-pathway: 5-amino-1-(5-phospho-D-ribosyl)imidazole from N(2)-formyl-N(1)-(5-phospho-D-ribosyl)glycinamide
Step 1 of 2: phosphoribosylformylglycinamidine synthase (EC 6.3.5.3). Genes: purS (GO986_15775, A0A7C9HSZ5), purL (GO986_15755, A0A7C9M7X3)
  N(2)-formyl-N(1)-(5-phospho-beta-D-ribosyl)glycinamide + L-glutamine + ATP + H2O = 2-formamido-N(1)-(5-O-phospho-beta-D-ribosyl)acetamidine + L-glutamate + ADP + phosphate + H(+) [RHEA:17129]
Step 1 of 2: phosphoribosylformylglycinamidine synthase (EC 6.3.5.3); glutaminase (EC 3.5.1.2). Genes: purQ (GO986_15770, A0A7C9I0H5)
  N(2)-formyl-N(1)-(5-phospho-beta-D-ribosyl)glycinamide + L-glutamine + ATP + H2O = 2-formamido-N(1)-(5-O-phospho-beta-D-ribosyl)acetamidine + L-glutamate + ADP + phosphate + H(+) [RHEA:17129]
  L-glutamine + H2O = L-glutamate + NH4(+) [RHEA:15889]
Step 2 of 2: phosphoribosylformylglycinamidine cyclo-ligase (EC 6.3.3.1). Genes: purM (GO986_04940, A0A7C9I9B4)
  2-formamido-N(1)-(5-O-phospho-beta-D-ribosyl)acetamidine + ATP = 5-amino-1-(5-phospho-beta-D-ribosyl)imidazole + ADP + phosphate + H(+) [RHEA:23032]

Sub-pathway: 5-amino-1-(5-phospho-D-ribosyl)imidazole-4-carboxylate from 5-amino-1-(5-phospho-D-ribosyl)imidazole (N5-CAIR route)
Step 1 of 2: 5-(carboxyamino)imidazole ribonucleotide synthase (EC 6.3.4.18). Genes: purK (GO986_02870, A0A7C9LZZ9)
  5-amino-1-(5-phospho-beta-D-ribosyl)imidazole + hydrogencarbonate + ATP = 5-carboxyamino-1-(5-phospho-D-ribosyl)imidazole + ADP + phosphate + 2 H(+) [RHEA:19317]
Step 2 of 2: 5-(carboxyamino)imidazole ribonucleotide mutase (EC 5.4.99.18). Genes: purE (GO986_02875, A0A7C9M6J6)
  5-carboxyamino-1-(5-phospho-D-ribosyl)imidazole + H(+) = 5-amino-1-(5-phospho-D-ribosyl)imidazole-4-carboxylate [RHEA:13193]

Sub-pathway: 5-amino-1-(5-phospho-D-ribosyl)imidazole-4-carboxamide from 5-amino-1-(5-phospho-D-ribosyl)imidazole-4-carboxylate
Step 1 of 2: phosphoribosylaminoimidazolesuccinocarboxamide synthase (EC 6.3.2.6). Genes: purC (GO986_15785, A0A7C9I4J1)
  5-amino-1-(5-phospho-D-ribosyl)imidazole-4-carboxylate + L-aspartate + ATP = (2S)-2-[5-amino-1-(5-phospho-beta-D-ribosyl)imidazole-4-carboxamido]succinate + ADP + phosphate + 2 H(+) [RHEA:22628]
Step 2 of 2: adenylosuccinate lyase (EC 4.3.2.2). Genes: GO986_04350 (A0A7C9HWT5)
  (2S)-2-[5-amino-1-(5-phospho-beta-D-ribosyl)imidazole-4-carboxamido]succinate = 5-amino-1-(5-phospho-beta-D-ribosyl)imidazole-4-carboxamide + fumarate [RHEA:23920]
  N(6)-(1,2-dicarboxyethyl)-AMP = fumarate + AMP [RHEA:16853]

Sub-pathway: formate from 10-formyl-5,6,7,8-tetrahydrofolate
Step 1 of 1: formyltetrahydrofolate deformylase (EC 3.5.1.10). Genes: purU (GO986_11690, A0A7C9HYS2)
  (6R)-10-formyltetrahydrofolate + H2O = (6S)-5,6,7,8-tetrahydrofolate + formate + H(+) [RHEA:19833]

Pathway: IMP biosynthesis via de novo pathway (purine metabolism) in Deinococcus arboris.
